# Protein translocation > nucleus > nucleocytoplasmic transport > cargo receptor activities > import karyopherin (IMPA)

Organism: Panicum hallii
Source: MapMan bin assignment (PLAZA 5.0)

Genes assigned to this bin (4):
Pahal.2G493400, Pahal.3G124500, Pahal.5G430900, Pahal.5G481300

Identifier: 23.5.1.2.1
Parent bin: Protein translocation > nucleus > nucleocytoplasmic transport > cargo receptor activities
